KBase model GCF_000246985.2: Thiamine metabolism
Organism: Thermococcus litoralis DSM 5473
6 reactions and 5 genes.
The model file names no subsystems; reactions are grouped by the subsystem or pathway that their identifiers have in BiGG, VMH, KEGG or MetaCyc, so a group may be only a fragment of its pathway.

reaction | equation | compartment | EC | gene rule | PMID
rxn02484_c0: ATP:4-amino-5-hydroxymethyl-2-methylpyrimidine 5-phosphotransferase | ATP + Toxopyrimidine <-> ADP + H+ + 4-Amino-5-phosphomethyl-2-methylpyrimidine | cytosol | 2.7.1.49 | OCC_RS02140 | -
rxn03108_c0: ATP:4-amino-2-methyl-5-phosphomethylpyrimidine phosphotransferase | ATP + H+ + 4-Amino-5-phosphomethyl-2-methylpyrimidine <-> ADP + 4-Amino-2-methyl-5-diphosphomethylpyrimidine | cytosol | 2.7.4.7 | OCC_RS02140 | -
rxn02305_c0: 2-methyl-4-amino-5-hydroxymethylpyrimidine-diphosphate:4-methyl-5-(2-phosphoethyl)-thiazole 2-methyl-4-aminopyridine-5-methenyltransferase | 4-Methyl-5--2-phosphoethyl-thiazole + 4-Amino-2-methyl-5-diphosphomethylpyrimidine <-> PPi + Thiamine phosphate | cytosol | 2.5.1.3 | (OCC_RS03795 and OCC_RS02140) or thiE | -
rxn00438_c0: ATP:thiamin-phosphate phosphotransferase | ATP + H+ + Thiamine phosphate <-> ADP + TPP | cytosol | 2.7.4.16 | OCC_RS01495 | -
rxn03075_c0: ATP:4-methyl-5-(2-hydroxyethyl)-thiazole 2-phosphotransferase | ATP + 4-Methyl-5--2-hydroxyethyl-thiazole <-> ADP + H+ + 4-Methyl-5--2-phosphoethyl-thiazole | cytosol | 2.7.1.50 | thiM | -
rxn03909_c0: 1-Deoxy-D-xylulose-5-phosphate pyruvate-lyase (carboxylating) | Pyruvate + H+ + Glyceraldehyde3-phosphate -> CO2 + 1-deoxy-D-xylulose5-phosphate | cytosol | 2.2.1.7 | - | -

Genes: OCC_RS03795, OCC_RS02140, thiE, thiM, OCC_RS01495